Organism: Chitiniphilus eburneus. Proteins placed by automatic annotation (unreviewed entries).

Other members. Genes: lspA (FAZ21_16890, A0A4U0PFY7), lspA (FAZ21_10150, A0A4U0Q0Q9)

Pathway: lipoprotein biosynthesis (signal peptide cleavage) (protein modification) in Chitiniphilus eburneus.
